Glycolysis in Pelovirga terrestris

Class: Carbohydrate degradation. Proteins placed by automatic annotation (unreviewed entries).

Sub-pathway: D-glyceraldehyde 3-phosphate and glycerone phosphate from D-glucose
Step 2 of 4: glucose-6-phosphate isomerase (EC 5.3.1.9). Genes: pgi (ICT70_12815, A0A8J6QT59)
  alpha-D-glucose 6-phosphate = beta-D-fructose 6-phosphate [RHEA:11816]
Step 3 of 4: 6-phosphofructokinase (EC 2.7.1.11). Genes: pfkA (ICT70_01090, A0A8J6QVU5)
  beta-D-fructose 6-phosphate + ATP = beta-D-fructose 1,6-bisphosphate + ADP + H(+) [RHEA:16109]

Sub-pathway: D-glyceraldehyde 3-phosphate from glycerone phosphate
Step 1 of 1: triose-phosphate isomerase (EC 5.3.1.1). Genes: tpiA (ICT70_00355, A0A8J6UG43)
  D-glyceraldehyde 3-phosphate = dihydroxyacetone phosphate [RHEA:18585]

Sub-pathway: pyruvate from D-glyceraldehyde 3-phosphate
Step 2 of 5: phosphoglycerate kinase (EC 2.7.2.3). Genes: pgk (ICT70_00360, A0A8J6UN92)
  (2R)-3-phosphoglycerate + ATP = (2R)-3-phospho-glyceroyl phosphate + ADP [RHEA:14801]
Step 3 of 5: phosphoglycerate mutase (2,3-diphosphoglycerate-dependent) (EC 5.4.2.11); phosphoglycerate mutase (2,3-diphosphoglycerate-independent) (EC 5.4.2.12). Genes: gpmI (ICT70_10880, A0A8J6QYF3)
  (2R)-2-phosphoglycerate = (2R)-3-phosphoglycerate [RHEA:15901]
Step 4 of 5: phosphopyruvate hydratase (EC 4.2.1.11). Genes: eno (ICT70_09645, A0A8J6UIH1)
  (2R)-2-phosphoglycerate = phosphoenolpyruvate + H2O [RHEA:10164]
Step 5 of 5: pyruvate kinase (EC 2.7.1.40). Genes: pyk (ICT70_04485, A0A8J6QMY5)
  pyruvate + ATP = phosphoenolpyruvate + ADP + H(+) [RHEA:18157]

Not placed at a step:
Other members. Genes: ICT70_00870 (A0A8J6R4I9)
